Clusters of the STRING functional association network
Organism: Monosiga brevicollis

Recycling of eIF2:GDP: A9UQZ5_MONBE, A9UR79_MONBE, A9UZB0_MONBE, A9UZN2_MONBE, A9V2R8_MONBE, A9V319_MONBE, A9V6C1_MONBE, A9V6Q5_MONBE, A9V7F4_MONBE, A9VCX0_MONBE
Recycling of eIF2:GDP: A9UQZ5_MONBE, A9V2R8_MONBE, A9V6C1_MONBE, A9V7F4_MONBE, A9VCX0_MONBE
Mixed, incl. PPM-type phosphatase-like domain, and Zinc finger, TRAF-type: A9UQI9_MONBE, A9UQN3_MONBE, A9UQY9_MONBE, A9URB9_MONBE, A9US29_MONBE, A9UUG4_MONBE, A9UVA1_MONBE, A9UVX8_MONBE, A9UVZ4_MONBE, A9UXS1_MONBE, A9UYF9_MONBE, A9UYG5_MONBE, A9UYV7_MONBE, A9UZ21_MONBE, A9UZQ3_MONBE, A9V007_MONBE, A9V041_MONBE, A9V214_MONBE, A9V2I1_MONBE, A9V3B5_MONBE, A9V421_MONBE, A9V4C5_MONBE, A9V5I1_MONBE, A9V669_MONBE, A9V759_MONBE, A9V7Y9_MONBE, A9V9A6_MONBE, A9V9Q1_MONBE, A9VD60_MONBE
Mixed, incl. ABC-transporter extension domain, and TGS domain: A9UPG5_MONBE, A9UPU6_MONBE, A9UVV2_MONBE, A9UVX2_MONBE, A9UW10_MONBE, A9V0P5_MONBE, A9V0X3_MONBE, A9V5F0_MONBE, A9V671_MONBE, A9VC30_MONBE, A9VDP3_MONBE
TGS domain, and Domain in RING finger and WD repeat containing proteins and DEXDc-like helicases subfamily related to the UBCc domain: A9UPG5_MONBE, A9UPU6_MONBE, A9UVV2_MONBE, A9V0P5_MONBE, A9V0X3_MONBE
Prolyl 3,4-dihydroxylase TPA1/OFD1, N-terminal domain, and ABC-transporter extension domain: A9UVX2_MONBE, A9UW10_MONBE, A9V5F0_MONBE, A9V671_MONBE, A9VC30_MONBE
Mixed, incl. PPM-type phosphatase-like domain, and Zinc finger, TRAF-type: A9UQI9_MONBE, A9UQN3_MONBE, A9UQY9_MONBE, A9UUG4_MONBE, A9UVA1_MONBE, A9UVZ4_MONBE, A9UXS1_MONBE, A9UYF9_MONBE, A9UYG5_MONBE, A9UYV7_MONBE, A9UZ21_MONBE, A9UZQ3_MONBE, A9V041_MONBE, A9V214_MONBE, A9V2I1_MONBE, A9V3B5_MONBE, A9V421_MONBE, A9V4C5_MONBE, A9V5I1_MONBE, A9V669_MONBE, A9V759_MONBE, A9V7Y9_MONBE, A9V9A6_MONBE, A9V9Q1_MONBE
Eukaryotic Translation Termination, and RF-1 domain: A9URV7_MONBE, A9USN2_MONBE, A9UV84_MONBE, A9UW29_MONBE, A9V1Q7_MONBE, A9V2W3_MONBE, A9VDJ7_MONBE
tRNA aminoacylation, and Synthesis of glycosylphosphatidylinositol (GPI): A9UNW2_MONBE, A9UP01_MONBE, A9UP02_MONBE, A9UP46_MONBE, A9UPE6_MONBE, A9UPJ7_MONBE, A9UPN0_MONBE, A9UPV8_MONBE, A9UPZ4_MONBE, A9UPZ5_MONBE, A9UQ14_MONBE, A9UQP8_MONBE, A9UQQ2_MONBE, A9URD2_MONBE, A9URH0_MONBE, A9URL2_MONBE, A9URY8_MONBE, A9USK5_MONBE, A9UTK6_MONBE, A9UU57_MONBE, A9UUU3_MONBE, A9UUY3_MONBE, A9UVA7_MONBE, A9UVM3_MONBE, A9UW56_MONBE, A9UWU8_MONBE, A9UXT9_MONBE, A9UYJ7_MONBE, A9UYL6_MONBE, A9UZH0_MONBE, A9UZJ3_MONBE, A9UZN5_MONBE, A9UZY1_MONBE, A9V073_MONBE, A9V151_MONBE, A9V2D8_MONBE, A9V317_MONBE, A9V441_MONBE, A9V4C9_MONBE, A9V591_MONBE, A9V5Q1_MONBE, A9V5S0_MONBE, A9V664_MONBE, A9V905_MONBE, A9VA74_MONBE, A9VAM7_MONBE, A9VAN8_MONBE, A9VB54_MONBE, A9VBJ7_MONBE, A9VBJ8_MONBE, A9VE62_MONBE
tRNA aminoacylation: A9UNW2_MONBE, A9UP01_MONBE, A9UP02_MONBE, A9UP46_MONBE, A9UPE6_MONBE, A9UPJ7_MONBE, A9UPN0_MONBE, A9UPV8_MONBE, A9UPZ4_MONBE, A9UPZ5_MONBE, A9UQ14_MONBE, A9UQP8_MONBE, A9UQQ2_MONBE, A9URD2_MONBE, A9URH0_MONBE, A9URL2_MONBE, A9URY8_MONBE, A9USK5_MONBE, A9UTK6_MONBE, A9UU57_MONBE, A9UUU3_MONBE, A9UVA7_MONBE, A9UW56_MONBE, A9UWU8_MONBE, A9UYJ7_MONBE, A9UYL6_MONBE, A9UZH0_MONBE, A9UZJ3_MONBE, A9UZN5_MONBE, A9UZY1_MONBE, A9V073_MONBE, A9V151_MONBE, A9V2D8_MONBE, A9V441_MONBE, A9V4C9_MONBE, A9V591_MONBE, A9V5Q1_MONBE, A9V5S0_MONBE, A9V664_MONBE, A9V905_MONBE, A9VA74_MONBE, A9VAM7_MONBE, A9VAN8_MONBE, A9VB54_MONBE, A9VBJ8_MONBE, A9VE62_MONBE
Mixed, incl. PPM-type phosphatase-like domain, and Zinc finger, TRAF-type: A9UQI9_MONBE, A9UQY9_MONBE, A9UVZ4_MONBE, A9UXS1_MONBE, A9UYF9_MONBE, A9UYG5_MONBE, A9UYV7_MONBE, A9UZ21_MONBE, A9UZQ3_MONBE, A9V041_MONBE, A9V214_MONBE, A9V2I1_MONBE, A9V3B5_MONBE, A9V421_MONBE, A9V4C5_MONBE, A9V5I1_MONBE, A9V759_MONBE, A9V7Y9_MONBE, A9V9Q1_MONBE
tRNA Aminoacylation: A9UNW2_MONBE, A9UP01_MONBE, A9UP02_MONBE, A9UPE6_MONBE, A9UPJ7_MONBE, A9UPV8_MONBE, A9UPZ4_MONBE, A9UPZ5_MONBE, A9UQ14_MONBE, A9UQQ2_MONBE, A9URD2_MONBE, A9URH0_MONBE, A9URL2_MONBE, A9URY8_MONBE, A9USK5_MONBE, A9UU57_MONBE, A9UVA7_MONBE, A9UW56_MONBE, A9UYL6_MONBE, A9UZH0_MONBE, A9UZJ3_MONBE, A9UZN5_MONBE, A9UZY1_MONBE, A9V073_MONBE, A9V151_MONBE, A9V2D8_MONBE, A9V591_MONBE, A9V5Q1_MONBE, A9V664_MONBE, A9V905_MONBE, A9VAM7_MONBE, A9VB54_MONBE, A9VE62_MONBE
tRNA Aminoacylation: A9UP01_MONBE, A9UP02_MONBE, A9UPE6_MONBE, A9UPJ7_MONBE, A9UPV8_MONBE, A9UPZ4_MONBE, A9UPZ5_MONBE, A9UQ14_MONBE, A9UQQ2_MONBE, A9URH0_MONBE, A9URL2_MONBE, A9URY8_MONBE, A9USK5_MONBE, A9UU57_MONBE, A9UVA7_MONBE, A9UW56_MONBE, A9UYL6_MONBE, A9UZH0_MONBE, A9V073_MONBE, A9V591_MONBE, A9V5Q1_MONBE, A9VB54_MONBE, A9VE62_MONBE
Cytosolic tRNA aminoacylation, and Methionyl/Leucyl tRNA synthetase: A9UP01_MONBE, A9UP02_MONBE, A9UPE6_MONBE, A9UPJ7_MONBE, A9UQ14_MONBE, A9UQQ2_MONBE, A9URH0_MONBE, A9USK5_MONBE, A9UU57_MONBE, A9UVA7_MONBE, A9UW56_MONBE, A9UZH0_MONBE, A9V073_MONBE, A9VB54_MONBE, A9VE62_MONBE
Aminoacyl-tRNA synthetase, class I, conserved site: A9UP01_MONBE, A9UP02_MONBE, A9UQ14_MONBE, A9URH0_MONBE, A9USK5_MONBE, A9UU57_MONBE, A9UVA7_MONBE, A9UW56_MONBE, A9UZH0_MONBE, A9VE62_MONBE
Mixed, incl. Protein phosphatase 2C family, and Zinc finger, TRAF-type: A9UQI9_MONBE, A9UQY9_MONBE, A9UXS1_MONBE, A9UYF9_MONBE, A9UYV7_MONBE, A9UZ21_MONBE, A9UZQ3_MONBE, A9V041_MONBE, A9V4C5_MONBE, A9V5I1_MONBE, A9V759_MONBE, A9V7Y9_MONBE, A9V9Q1_MONBE
Aminoacyl-tRNA synthetase, class Ia, anticodon-binding: A9UP01_MONBE, A9UP02_MONBE, A9UU57_MONBE, A9UW56_MONBE, A9VE62_MONBE
Mixed, incl. PPM-type phosphatase, divalent cation binding, and Zinc finger, TRAF-type: A9UQI9_MONBE, A9UQY9_MONBE, A9UYF9_MONBE, A9UZ21_MONBE, A9V5I1_MONBE
Valine-tRNA ligase, and Eukaryotic Translation Elongation: A9UPZ4_MONBE, A9UPZ5_MONBE, A9UYL6_MONBE, A9V591_MONBE, A9V5Q1_MONBE
Tryptophan-tRNA ligase, and Serine-tRNA ligase, type1: A9URD2_MONBE, A9UZJ3_MONBE, A9UZN5_MONBE, A9UZY1_MONBE, A9V151_MONBE, A9V905_MONBE
glutamyl-tRNA(Gln) amidotransferase complex, and Asparaginase activity: A9UQP8_MONBE, A9UWU8_MONBE, A9UYJ7_MONBE, A9V4C9_MONBE, A9V5S0_MONBE
Mixed, incl. Ribosomal large subunit biogenesis, and Domain of unknown function DUF4217: A9UNJ9_MONBE, A9UNU5_MONBE, A9UNY2_MONBE, WDR12_MONBE, A9UP38_MONBE, A9UPJ4_MONBE, A9UQ83_MONBE, A9UQA6_MONBE, A9UQQ5_MONBE, PESC_MONBE, A9US85_MONBE, A9USC1_MONBE, A9USE7_MONBE, A9UT86_MONBE, A9UTB8_MONBE, A9UTW7_MONBE, EIF6, A9UVK7_MONBE, A9UWA2_MONBE, A9UWM2_MONBE, A9UX23_MONBE, A9UX73_MONBE, A9UXB9_MONBE, A9UXI7_MONBE, A9UXI8_MONBE, A9UXN7_MONBE, A9UXR5_MONBE, A9UY65_MONBE, A9UZ71_MONBE, A9UZI0_MONBE, Mbre_bop1, A9V003_MONBE, A9V0B5_MONBE, A9V0V0_MONBE, A9V1E9_MONBE, A9V2I5_MONBE, A9V4J2_MONBE, A9V4X2_MONBE, A9V5H0_MONBE, A9V641_MONBE, A9V647_MONBE, A9V7I5_MONBE, A9V7I8_MONBE, A9V840_MONBE, A9V893_MONBE, A9V8B1_MONBE, A9V8I7_MONBE, A9V8M8_MONBE, A9V8N9_MONBE, A9V9U5_MONBE, A9V9Z8_MONBE, A9VAQ5_MONBE, A9VAX0_MONBE, A9VBN7_MONBE, A9VBS7_MONBE, A9VCY1_MONBE, A9VD13_MONBE, A9VDK1_MONBE, A9VDL5_MONBE
Ribosomal large subunit biogenesis, and Domain of unknown function DUF4217: A9UNJ9_MONBE, A9UNY2_MONBE, WDR12_MONBE, A9UP38_MONBE, A9UPJ4_MONBE, A9UQ83_MONBE, A9UQA6_MONBE, A9UQQ5_MONBE, PESC_MONBE, A9US85_MONBE, A9USC1_MONBE, A9USE7_MONBE, A9UT86_MONBE, A9UTB8_MONBE, A9UTW7_MONBE, EIF6, A9UVK7_MONBE, A9UWA2_MONBE, A9UX73_MONBE, A9UXB9_MONBE, A9UXI7_MONBE, A9UXI8_MONBE, A9UXN7_MONBE, A9UXR5_MONBE, A9UZ71_MONBE, A9UZI0_MONBE, Mbre_bop1, A9V003_MONBE, A9V0B5_MONBE, A9V0V0_MONBE, A9V1E9_MONBE, A9V2I5_MONBE, A9V4J2_MONBE, A9V4X2_MONBE, A9V5H0_MONBE, A9V641_MONBE, A9V647_MONBE, A9V7I8_MONBE, A9V840_MONBE, A9V893_MONBE, A9V8B1_MONBE, A9V8I7_MONBE, A9V8M8_MONBE, A9V8N9_MONBE, A9V9U5_MONBE, A9V9Z8_MONBE, A9VAQ5_MONBE, A9VAX0_MONBE, A9VBN7_MONBE, A9VCY1_MONBE, A9VD13_MONBE, A9VDL5_MONBE
Ribosomal large subunit biogenesis, and GTP-binding protein, orthogonal bundle domain superfamily: A9UNY2_MONBE, WDR12_MONBE, A9UPJ4_MONBE, A9UQA6_MONBE, PESC_MONBE, A9US85_MONBE, A9USC1_MONBE, A9UT86_MONBE, A9UTB8_MONBE, A9UTW7_MONBE, EIF6, A9UWA2_MONBE, A9UX73_MONBE, A9UXB9_MONBE, A9UXI7_MONBE, A9UXR5_MONBE, A9UZ71_MONBE, Mbre_bop1, A9V003_MONBE, A9V0V0_MONBE, A9V1E9_MONBE, A9V2I5_MONBE, A9V4J2_MONBE, A9V4X2_MONBE, A9V5H0_MONBE, A9V641_MONBE, A9V7I8_MONBE, A9V893_MONBE, A9V8B1_MONBE, A9V8I7_MONBE, A9V8M8_MONBE, A9V8N9_MONBE, A9V9U5_MONBE, A9V9Z8_MONBE, A9VBN7_MONBE, A9VCY1_MONBE, A9VD13_MONBE
Preribosome, large subunit precursor, and Brix domain: A9UNY2_MONBE, WDR12_MONBE, A9UPJ4_MONBE, A9UQA6_MONBE, PESC_MONBE, A9USC1_MONBE, A9UTB8_MONBE, A9UTW7_MONBE, EIF6, A9UWA2_MONBE, A9UX73_MONBE, A9UXB9_MONBE, A9UXI7_MONBE, A9UXR5_MONBE, A9UZ71_MONBE, Mbre_bop1, A9V003_MONBE, A9V0V0_MONBE, A9V1E9_MONBE, A9V2I5_MONBE, A9V4X2_MONBE, A9V5H0_MONBE, A9V641_MONBE, A9V8I7_MONBE, A9V8M8_MONBE, A9V8N9_MONBE, A9VBN7_MONBE, A9VCY1_MONBE, A9VD13_MONBE
Preribosome, large subunit precursor, and Brix domain: WDR12_MONBE, A9UPJ4_MONBE, PESC_MONBE, A9USC1_MONBE, A9UTB8_MONBE, A9UTW7_MONBE, EIF6, A9UX73_MONBE, A9UXB9_MONBE, A9UXI7_MONBE, A9UXR5_MONBE, A9UZ71_MONBE, Mbre_bop1, A9V003_MONBE, A9V1E9_MONBE, A9V2I5_MONBE, A9V641_MONBE, A9V8I7_MONBE, A9V8M8_MONBE, A9V8N9_MONBE, A9VBN7_MONBE, A9VCY1_MONBE, A9VD13_MONBE
Preribosome, large subunit precursor, and NOG, C-terminal: WDR12_MONBE, A9UPJ4_MONBE, PESC_MONBE, A9USC1_MONBE, A9UTB8_MONBE, A9UTW7_MONBE, EIF6, A9UXB9_MONBE, A9UXR5_MONBE, A9UZ71_MONBE, Mbre_bop1, A9V003_MONBE, A9V641_MONBE, A9V8I7_MONBE, A9V8M8_MONBE, A9V8N9_MONBE, A9VCY1_MONBE, A9VD13_MONBE
Preribosome, large subunit precursor, and Ribosomal protein L1-like: WDR12_MONBE, A9UPJ4_MONBE, PESC_MONBE, A9USC1_MONBE, A9UXB9_MONBE, A9UXR5_MONBE, A9UZ71_MONBE, Mbre_bop1, A9V641_MONBE, A9VCY1_MONBE, A9VD13_MONBE
Mixed, incl. PeBoW complex, and NLE (NUC135) domain: WDR12_MONBE, PESC_MONBE, A9USC1_MONBE, Mbre_bop1, A9V641_MONBE, A9VCY1_MONBE
GTP-binding protein, orthogonal bundle domain superfamily, and NOG, C-terminal: A9US85_MONBE, A9UT86_MONBE, A9V4J2_MONBE, A9V7I8_MONBE, A9V9U5_MONBE
Mixed, incl. RNA helicase, DEAD-box type, Q motif, and Pumilio homology domain: A9UNJ9_MONBE, A9UQ83_MONBE, A9UQQ5_MONBE, A9USE7_MONBE, A9UXI8_MONBE, A9UZI0_MONBE, A9V0B5_MONBE, A9V647_MONBE, A9V840_MONBE, A9VAQ5_MONBE, A9VDL5_MONBE
CBF/Mak21 family, and RNA helicase, DEAD-box type, Q motif: A9UQQ5_MONBE, A9UZI0_MONBE, A9V0B5_MONBE, A9V647_MONBE, A9VAQ5_MONBE
Ras GTPase GNL1-like, and Proliferation-associated protein 2G4/ARX1: A9UNU5_MONBE, A9UWM2_MONBE, A9UY65_MONBE, A9VBS7_MONBE, A9VDK1_MONBE
Small-subunit processome, and Exosome (RNase complex): A9UNK1_MONBE, A9UP20_MONBE, A9UP73_MONBE, A9UQD4_MONBE, A9UQD5_MONBE, A9UQN9_MONBE, A9UQU3_MONBE, A9UQX8_MONBE, A9US21_MONBE, A9US45_MONBE, A9US69_MONBE, A9USE9_MONBE, A9USN1_MONBE, A9UTL3_MONBE, A9UUB7_MONBE, A9UUC9_MONBE, A9UUX8_MONBE, A9UUZ6_MONBE, A9UVM9_MONBE, A9UVZ1_MONBE, A9UWZ7_MONBE, A9UX35_MONBE, A9UX75_MONBE, A9UXA0_MONBE, A9UXQ8_MONBE, A9UXT2_MONBE, A9UZ90_MONBE, A9V035_MONBE, A9V0E9_MONBE, A9V1B3_MONBE, A9V1T9_MONBE, A9V274_MONBE, A9V2G0_MONBE, A9V414_MONBE, A9V452_MONBE, A9V4P7_MONBE, A9V4V6_MONBE, A9V561_MONBE, A9V5N1_MONBE, A9V611_MONBE, A9V663_MONBE, A9V721_MONBE, A9V7N3_MONBE, A9V7X8_MONBE, A9V823_MONBE, A9V8K5_MONBE, A9V9R4_MONBE, A9VAI1_MONBE, A9VAP4_MONBE, A9VB08_MONBE, A9VC03_MONBE, A9VDJ0_MONBE, A9VDX5_MONBE, A9VE22_MONBE
Small-subunit processome, and RNA 3-terminal phosphate cyclase: A9UNK1_MONBE, A9UP20_MONBE, A9UP73_MONBE, A9UQD4_MONBE, A9UQD5_MONBE, A9UQN9_MONBE, A9UQU3_MONBE, A9UQX8_MONBE, A9US21_MONBE, A9US45_MONBE, A9UTL3_MONBE, A9UUX8_MONBE, A9UVM9_MONBE, A9UVZ1_MONBE, A9UWZ7_MONBE, A9UX35_MONBE, A9UXA0_MONBE, A9UXT2_MONBE, A9UZ90_MONBE, A9V035_MONBE, A9V0E9_MONBE, A9V1B3_MONBE, A9V1T9_MONBE, A9V274_MONBE, A9V414_MONBE, A9V452_MONBE, A9V4V6_MONBE, A9V561_MONBE, A9V611_MONBE, A9V7X8_MONBE, A9V823_MONBE, A9V8K5_MONBE, A9V9R4_MONBE, A9VAI1_MONBE, A9VB08_MONBE, A9VDJ0_MONBE, A9VE22_MONBE
Small-subunit processome, and snoRNA binding: A9UNK1_MONBE, A9UP20_MONBE, A9UP73_MONBE, A9UQN9_MONBE, A9UQU3_MONBE, A9UQX8_MONBE, A9US21_MONBE, A9US45_MONBE, A9UTL3_MONBE, A9UUX8_MONBE, A9UVM9_MONBE, A9UVZ1_MONBE, A9UWZ7_MONBE, A9UX35_MONBE, A9UXA0_MONBE, A9UZ90_MONBE, A9V035_MONBE, A9V1T9_MONBE, A9V274_MONBE, A9V414_MONBE, A9V452_MONBE, A9V4V6_MONBE, A9V561_MONBE, A9V611_MONBE, A9V7X8_MONBE, A9V823_MONBE, A9V8K5_MONBE, A9V9R4_MONBE, A9VAI1_MONBE, A9VB08_MONBE, A9VDJ0_MONBE, A9VE22_MONBE
Small-subunit processome, and Krr1, KH1 domain: A9UNK1_MONBE, A9UP20_MONBE, A9UP73_MONBE, A9UQN9_MONBE, A9UQU3_MONBE, A9UQX8_MONBE, A9US21_MONBE, A9UTL3_MONBE, A9UVM9_MONBE, A9UVZ1_MONBE, A9UWZ7_MONBE, A9UX35_MONBE, A9UXA0_MONBE, A9UZ90_MONBE, A9V1T9_MONBE, A9V274_MONBE, A9V414_MONBE, A9V452_MONBE, A9V561_MONBE, A9V611_MONBE, A9V7X8_MONBE, A9V8K5_MONBE, A9V9R4_MONBE, A9VAI1_MONBE, A9VB08_MONBE
90S preribosome, and tRNA export from nucleus: A9UP73_MONBE, A9UQU3_MONBE, A9UQX8_MONBE, A9UVM9_MONBE, A9UWZ7_MONBE, A9UX35_MONBE, A9UXA0_MONBE, A9V1T9_MONBE, A9V274_MONBE, A9V561_MONBE, A9V7X8_MONBE, A9V8K5_MONBE, A9V9R4_MONBE
Pwp2p-containing subcomplex of 90S preribosome, and tRNA export from nucleus: A9UX35_MONBE, A9UXA0_MONBE, A9V274_MONBE, A9V561_MONBE, A9V8K5_MONBE
PPM-type phosphatase-like domain, and TRAF-type zinc finger: A9UVZ4_MONBE, A9UYG5_MONBE, A9V2I1_MONBE, A9V3B5_MONBE, A9V421_MONBE
